Organism: Solanum lycopersicum
Source: MapMan bin assignment (PLAZA 5.0)

Genes assigned to this bin (3):
- LOC543548 (dehydroquinate dehydratase/shikimate:NADP oxidoreductase)
- LOC101258500 (bifunctional 3-dehydroquinate dehydratase/shikimate dehydrogenase, chloroplastic)
- LOC101247833 (bifunctional 3-dehydroquinate dehydratase/shikimate dehydrogenase, chloroplastic)

MapMan bin: Amino acid metabolism > biosynthesis > shikimate family > shikimate pathway > 3-dehydroquinate dehydratase and shikimate dehydrogenase
Identifier: 4.1.5.1.3
Parent bin: Amino acid metabolism > biosynthesis > shikimate family > shikimate pathway
